Organism: Amborella trichopoda
Source: MapMan bin assignment (PLAZA 5.0)

Genes assigned to this bin (1):
- ATR0706G043

MapMan bin: Chromatin organisation > nucleosome remodeling > ISWI chromatin remodeling complexes > shared ATPase component (CHR11/CHR17)
Identifier: 12.4.2.1
Parent bin: Chromatin organisation > nucleosome remodeling > ISWI chromatin remodeling complexes
